One subsystem of Path2Models BMID000000141823, a genome-scale metabolic model of Uncinocarpus reesii (strain UAMH 1704): 27 reactions and 23 genes.
The model assigns no subsystems; reactions are grouped by the KEGG pathway of their KEGG reaction, so a group may be only a fragment of its pathway. Arrows are two-way because the pipeline did not curate directions.

- H2O + trans-dec-2-enoyl-CoA <=> (S)-3-hydroxydecanoyl-CoA in the intracellular. (S)-Hydroxydecanoyl-CoA hydro-lyase (EC 4.2.1.17, 4.2.1.74), encoded by UREG_01583.
- H2O + trans-hex-2-enoyl-CoA <=> (S)-3-hydroxyhexanoyl-CoA in the intracellular. (S)-Hydroxyhexanoyl-CoA hydro-lyase (EC 4.2.1.-, 4.2.1.17, 4.2.1.74), encoded by UREG_01583.
- H2O + crotonoyl-CoA(4-) <=> (S)-3-hydroxybutanoyl-CoA(4-) in the intracellular. (S)-3-Hydroxybutanoyl-CoA hydro-lyase (EC 4.2.1.-, 4.2.1.116, 4.2.1.17, 4.2.1.55), encoded by UREG_01583.
- H(+) + NADH(2-) + acetoacetyl-CoA(4-) <=> (S)-3-hydroxybutanoyl-CoA(4-) + NAD(+) in the intracellular. (S)-3-Hydroxybutanoyl-CoA:NAD+ oxidoreductase (EC 1.1.1.157, 1.1.1.211, 1.1.1.35), encoded by UREG_02628.
- H(+) + NADH(2-) + aldehyde <=> NAD(+) + a primary alcohol in the intracellular. primary_alcohol:NAD+ oxidoreductase (EC 1.1.1.1, 1.1.1.71), encoded by UREG_00297 or UREG_02928 or UREG_04323.
- H2O + aldehyde + NAD(+) <=> 2 H(+) + NADH(2-) + fatty acid anion in the intracellular. Aldehyde:NAD+ oxidoreductase (EC 1.2.1.3, 1.2.1.5), encoded by UREG_04597 or UREG_04722.
- 2-hydroxy fatty acid + H2O + an oxidized flavoprotein <=> a reduced flavoprotein + dioxygen + fatty acid anion in the intracellular. Fatty acid,reduced-flaboprotein:oxygen oxidoreductase (RH-hydroxylating or -epoxidizing) (EC 1.14.14.1), encoded by UREG_00550 or UREG_04911.
- H(+) + crotonoyl-CoA(4-) + FADH2 <=> H(+) + butanoyl-CoA + FAD in the intracellular. Butanoyl-CoA:oxygen 2-oxidoreductase (EC 1.3.3.6, 1.3.8.1, 1.3.8.7, 1.3.99.-, 1.3.99.2, 1.3.99.3), encoded by UREG_03003 or UREG_04343 or UREG_01105 or UREG_05801 or UREG_06827.
- CoA + 3-oxohexanoyl-CoA <=> acetyl-CoA(4-) + butanoyl-CoA in the intracellular. butanoyl-CoA:acetyl-CoA C-butanoyltransferase (EC 2.3.1.155, 2.3.1.16, 2.3.1.9), encoded by UREG_01473 or UREG_02971 or UREG_01628 or UREG_05293.
- CoA + 3-oxooctanoyl-CoA <=> acetyl-CoA(4-) + hexanoyl-CoA in the intracellular. Hexanoyl-CoA:acetyl-CoA C-acyltransferase (EC 2.3.1.155, 2.3.1.16, 2.3.1.9), encoded by UREG_01628 or UREG_05293.
- CoA + 3-oxodecanoyl-CoA <=> acetyl-CoA(4-) + octanoyl-CoA(4-) in the intracellular. Octanoyl-CoA:acetyl-CoA C-acyltransferase (EC 2.3.1.155, 2.3.1.16, 2.3.1.9), encoded by UREG_01628 or UREG_05293.
- CoA + 3-oxolauroyl-CoA <=> acetyl-CoA(4-) + decanoyl-CoA in the intracellular. Decanoyl-CoA:acetyl-CoA C-acyltransferase (EC 2.3.1.155, 2.3.1.16, 2.3.1.9), encoded by UREG_01628 or UREG_05293.
- CoA + 3-oxotetradecanoyl-CoA <=> acetyl-CoA(4-) + lauroyl-CoA(4-) in the intracellular. Lauroyl-CoA:acetyl-CoA C-acyltransferase (EC 2.3.1.155, 2.3.1.16, 2.3.1.9), encoded by UREG_01628 or UREG_05293.
- CoA + 3-oxopalmitoyl-CoA(4-) <=> acetyl-CoA(4-) + myristoyl-CoA(4-) in the intracellular. myristoyl-CoA:acetylCoA C-myristoyltransferase (EC 2.3.1.155, 2.3.1.16, 2.3.1.9), encoded by UREG_01628 or UREG_05293.
- CoA + acetoacetyl-CoA(4-) <=> 2 acetyl-CoA(4-) in the intracellular. Acetyl-CoA:acetyl-CoA C-acetyltransferase (EC 2.3.1.16, 2.3.1.9), encoded by UREG_01473 or UREG_02971.
- H(+) + myristoyl-CoA(4-) + FAD <=> H(+) + FADH2 + trans-tetradec-2-enoyl-CoA in the intracellular. Tetradecanoyl-CoA:(acceptor) 2,3-oxidoreductase (EC 1.3.3.6, 1.3.8.7, 1.3.8.8, 1.3.8.9, 1.3.99.-, 1.3.99.13, 1.3.99.3), encoded by UREG_03003 or UREG_04343 or UREG_01105 or UREG_05801 or UREG_06827 or UREG_02545.
- H2O + trans-tetradec-2-enoyl-CoA <=> (S)-3-hydroxytetradecanoyl-CoA in the intracellular. (S)-3-Hydroxytetradecanoyl-CoA hydro-lyase (EC 4.2.1.17, 4.2.1.74), encoded by UREG_01583.
- H(+) + lauroyl-CoA(4-) + FAD <=> H(+) + FADH2 + trans-dodec-2-enoyl-CoA(4-) in the intracellular. Lauroyl-CoA:(acceptor) 2,3-oxidoreductase (EC 1.3.3.6, 1.3.8.7, 1.3.8.8, 1.3.99.-, 1.3.99.13, 1.3.99.3), encoded by UREG_03003 or UREG_04343 or UREG_01105 or UREG_05801 or UREG_06827 or UREG_02545.
- H2O + trans-dodec-2-enoyl-CoA(4-) <=> (S)-3-hydroxylauroyl-CoA in the intracellular. (S)-3-Hydroxydodecanoyl-CoA hydro-lyase (EC 4.2.1.17, 4.2.1.74), encoded by UREG_01583.
- H(+) + FADH2 + trans-dec-2-enoyl-CoA <=> H(+) + decanoyl-CoA + FAD in the intracellular. Decanoyl-CoA:(acceptor) 2,3-oxidoreductase (EC 1.3.3.6, 1.3.8.7, 1.3.8.8, 1.3.99.-, 1.3.99.13, 1.3.99.3), encoded by UREG_03003 or UREG_04343 or UREG_01105 or UREG_05801 or UREG_06827 or UREG_02545.
- H(+) + octanoyl-CoA(4-) + FAD <=> H(+) + FADH2 + trans-oct-2-enoyl-CoA in the intracellular. Octanoyl-CoA:oxygen 2-oxidoreductase (EC 1.3.3.6, 1.3.8.7, 1.3.8.8, 1.3.99.-, 1.3.99.13, 1.3.99.3), encoded by UREG_03003 or UREG_04343 or UREG_01105 or UREG_05801 or UREG_06827 or UREG_02545.
- H2O + trans-oct-2-enoyl-CoA <=> (S)-3-hydroxyoctanoyl-CoA in the intracellular. (S)-Hydroxyoctanoyl-CoA hydro-lyase (EC 4.2.1.17, 4.2.1.74), encoded by UREG_01583.
- H(+) + FADH2 + trans-hex-2-enoyl-CoA <=> H(+) + hexanoyl-CoA + FAD in the intracellular. Hexanoyl-CoA:(acceptor) 2,3-oxidoreductase (EC 1.3.3.6, 1.3.8.1, 1.3.8.7, 1.3.8.8, 1.3.99.-, 1.3.99.13, 1.3.99.2, 1.3.99.3), encoded by UREG_03003 or UREG_04343 or UREG_01105 or UREG_05801 or UREG_06827 or UREG_02545.
- H(+) + CO(2) + crotonoyl-CoA(4-) + FADH2 <=> 2 H(+) + glutaryl-CoA(5-) + FAD in the intracellular. Glutaryl-CoA:(acceptor) 2,3-oxidoreductase (decarboxylating) (EC 1.3.8.6, 1.3.99.7), encoded by UREG_00537.
- H(+) + palmitoyl-CoA + FAD <=> H(+) + FADH2 + (E)-hexadec-2-enoyl-CoA in the intracellular. Palmitoyl-CoA:oxygen 2-oxidoreductase (EC 1.3.3.6, 1.3.8.7, 1.3.8.8, 1.3.8.9, 1.3.99.-, 1.3.99.13, 1.3.99.3), encoded by UREG_03003 or UREG_04343 or UREG_01105 or UREG_05801 or UREG_06827 or UREG_02545.
- H2O + (E)-hexadec-2-enoyl-CoA <=> (S)-3-hydroxypalmitoyl-CoA in the intracellular. (S)-3-Hydroxyhexadecanoyl-CoA hydro-lyase (EC 4.2.1.17, 4.2.1.74), encoded by UREG_01583.
- diphosphate(3-) + AMP + palmitoyl-CoA <=> palmitate + CoA + ATP in the intracellular. Palmitate:CoA ligase (AMP-forming) (EC 6.2.1.12, 6.2.1.3), encoded by UREG_02149 or UREG_04081 or UREG_00211.

Subsystem: Fatty acid degradation